# Carbohydrate metabolism > sucrose metabolism > biosynthesis > cytosolic phosphoglucose isomerase

Organism: Helianthus annuus
Source: MapMan bin assignment (PLAZA 5.0)

Genes assigned to this bin (1):
- HanXRQChr09g0268611

Identifier: 3.1.2.4
Parent bin: Carbohydrate metabolism > sucrose metabolism > biosynthesis
